Hydrogen sulfide biosynthesis in Massilia glaciei

Class: Sulfur metabolism. Proteins placed by automatic annotation (unreviewed entries).

Sub-pathway: sulfite from sulfate
Step 2 of 3: adenylyl-sulfate kinase (EC 2.7.1.25). Genes: cysC (C7C56_001400, A0A2U2I700)
  adenosine 5'-phosphosulfate + ATP = 3'-phosphoadenylyl sulfate + ADP + H(+) [RHEA:24152]
